A KEGG organism pathway
Organism: Christiangramia fulva (Prokaryotes > Bacteria > Bacteroidota > Christiangramia)
The steps and any description are KEGG's general ones. This genome's genes are matched to them by orthology.

[Reactions]
  L-Tyrosine <=> 3-(4-Hydroxyphenyl)pyruvate. L-Tyrosine + 2-Oxoglutarate <=> 3-(4-Hydroxyphenyl)pyruvate + L-Glutamate (R00734, EC 2.6.1.1, 2.6.1.9). Catalysed by aspartate aminotransferase: C7S20_01480, C7S20_09795; histidinol-phosphate aminotransferase: hisC (C7S20_13530).
  Prephenate => 3-(4-Hydroxyphenyl)pyruvate. Prephenate + NAD+ <=> 3-(4-Hydroxyphenyl)pyruvate + CO2 + NADH + H+ (R01728, EC 1.3.1.12). Catalysed by prephenate dehydrogenase: C7S20_09585.

The pathway described above: Novobiocin biosynthesis - Christiangramia fulva
KEGG pathway grs00401
Class: Metabolism > Biosynthesis of other secondary metabolites
